Protein lipoylation via exogenous pathway in Polyporus arcularius HHB13444

Class: Protein modification. Proteins placed by automatic annotation (unreviewed entries).

Other members. Genes: K466DRAFT_483951 (A0A5C3PR61)
